Glycolate biosynthesis in Edaphosphingomonas haloaromaticamans

Class: Organic acid metabolism. Proteins placed by automatic annotation (unreviewed entries).

Sub-pathway: glycolate from 2-phosphoglycolate
Step 1 of 1: phosphoglycolate phosphatase (EC 3.1.3.18). Genes: gph_2 (BHE75_02425, A0A1S1HE90)
  2-phosphoglycolate + H2O = glycolate + phosphate [RHEA:14369]
